Transport of small molecules

Organism: Danio rerio
Source: Reactome R-DRE-382551; GO: transport (GO:0006810)

Inferred computationally, by protein orthology, from the curated human pathway; names of forms and residue numbers follow that pathway's proteins.

Child pathways:
- Lipoprotein metabolism
- Intracellular oxygen transport
- O2/CO2 exchange in erythrocytes
- ABC-family protein mediated transport
- Mitochondrial calcium ion transport
- Aquaporin-mediated transport
- Miscellaneous transport and binding events
- Iron uptake and transport
- Ion channel transport
- Glycosphingolipid transport
- SLC-mediated transmembrane transport

Participating genes (sub-pathways included) (478): 6744, 7343, A0A0N4SUD2, A0A0R4IB92, A0A0R4ICL4, A0A0R4IQS8, A0A0R4IZK4, A0A2R8Q5A8, A0A2R8QSV3, A0A8M3ANZ5, A0A8M3APN2, A0A8M6Z2B2, A0A8M9PSA7, A0A8M9PXI7, A0A8M9QL19, A0A8N7USY1, A8E7N8, E7F1E3, E7F2B8, E7F680, E7F8C6, E7FEN3, E7FF65, F1Q620, F1Q7N5, F1Q836, F1QDM9, F1QNR8, F1R872, F1REW4, F8W5I1, LOC100002134, Q8QFL6, X1WCP3, X1WE78, a2m3b, a2m3g, a2m3h, abca1a, abca3b, abca4b, abca5, abcb6a, abcb7, abcb8, abcb9, abcc1, abcc12, abcc2, abcc5, abcc6a, abcd1, abcd3a, abcf1, abcg1, abcg4a, aco1, adrm1, afg3l2, ankhb, ano10a, ano2b, ano6, ano7, ano8b, ano9b, ap2b1, ap2m1a, ap2m1b, ap2s1, apoa1a, aqp10b, aqp11, aqp12, aqp1a.1, aqp3a, aqp8a.1, aqp9b, arf1, arl2, arl2bp, asic1a, asic1b, asic2, asic4a, atp10a, atp10b, atp13a1, atp13a2, atp1a1a.1, atp1a3a, atp1b1b, atp1b2b, atp1b3b, atp2a1, atp2a3, atp2b2, atp2c1, atp6ap1a, atp6v0a2b, atp6v0b, atp6v0cb, atp6v0d1, atp6v0e2, atp6v1ab, atp6v1b2a, atp6v1c1a, atp6v1d, atp6v1e1a, atp6v1e1b, atp6v1f, atp6v1g1, atp6v1h, atp7a, atp8b1, atp9b, avp, avpr2l, best1, bmp1a, bsg, ca4a, cahz, cand1, ces2a, ces3, cftr, clca1, clcn1a, clcn2a, clcn2c, clcn4, clcn5a, clcn6, cln3, clta, cp, cptp, ctns, cul1a, cybrd1, cygb2, derl1, derl2, derl3, eif2s1b, eif2s2, eif2s3, emb, erlec1, erlin1, fbxl5, fgf19, flvcr1, fth1a, fth1b, fthl27, fthl28, fthl29, fxyd11, fxyd2, fxyd3, fxyd6, fxyd7, gltpa, gnb1a, gnb1b, gnb3a, gnb4b, gnb5a, gng10, gng13b, gng3, gng5, gng7, gng8, gngt1, gngt2a, hdlbpa, hephl1a, hmox1a, hmox2b, lcn15, ldlra, lipca, lipg, lpla, lrrc8aa, lrrc8ab, lrrc8c, lrrc8db, magt1, maip1, mb, mcoln1a, mcoln2, mcu, mhc1laa, mhc1lda, mhc1lga, mhc1lja, mhc1lla, mhc1uba, mhc1uma, mhc1zba, mhc1zca, mhc1zda, mhc1zea, mhc1zfa, micu1, micu2, mipa, mipb, mttp, nceh1a, nceh1b.1, nedd8, nedd8l, ngb, nipa1, nipal3, nipal4, npc1, npc2.1, npc2.2, os9, oxt, p4hb, parla, pcsk9, pdzd11, pex19, pex3, phb2b, plekha8, pltp, pmpca, pmpcb, prkacab, prkacba, prkar1aa, prkar1b, prkar2aa, psma1, psma2a, psma2b, psma3, psma4, psma5, psma6a, psmb1, psmb13a, psmb2, psmb3, psmb5, psmb6, psmc1a, psmc2, psmc3, psmc4, psmc5, psmc6, psmd1, psmd11b, psmd12, psmd13, psmd14, psmd3, psmd6, psmd7, psmd8, ptgdsa, ptgdsb.1, ptgdsb.2, rhag, rhbg, rhcgl1, rnf185, rps27a, runx1, sel1l, si:ch211-132b12.1, si:ch211-132b12.2, si:ch211-132b12.3, si:ch211-132b12.6, si:dkey-162b23.4, si:dkey-251i10.1, si:dkey-52p2.5, si:zfos-323e3.4, skp1, slc11a2, slc12a2, slc12a3, slc12a4, slc12a7a, slc13a1, slc13a2, slc13a3, slc14a2, slc15a1b, slc15a4, slc16a10, slc16a1a, slc16a2, slc16a3a, slc16a8, slc17a5, slc17a6b, slc17a7a, slc17a8, slc1a1, slc1a2b, slc1a3b, slc1a4, slc1a5, slc1a7a, slc20a1b, slc22a16, slc22a2, slc22a21, slc22a3, slc22a4, slc22a6l, slc22a7a, slc24a4b, slc25a10b, slc25a11, slc25a1b, slc25a22a, slc25a26, slc25a29, slc25a4, slc25a5, slc26a1, slc26a11, slc26a2, slc26a3.2, slc26a5, slc26a6l1, slc27a1a, slc27a4, slc27a6, slc29a1a, slc29a4a, slc2a10, slc2a12, slc2a1b, slc2a1c, slc2a2, slc2a6, slc2a8, slc30a10, slc30a1b, slc30a5, slc31a1, slc32a1, slc33a1, slc34a1a, slc34a2a, slc34a2b, slc35a1, slc35a3a, slc35b2, slc35b4, slc35d1a, slc38a2, slc38a3b, slc38a4, slc38a5b, slc39a1, slc39a14, slc39a6, slc39a7, slc3a1, slc3a2a, slc40a1, slc41a1, slc41a2b, slc43a1b, slc44a1a, slc44a4, slc45a3, slc46a1, slc47a2.1, slc47a3, slc47a4, slc4a1b, slc4a2b, slc4a3, slc4a8, slc50a1, slc5a1, slc5a11, slc5a12, slc5a2, slc5a3a, slc5a5, slc5a6b, slc5a8l, slc5a9, slc60a2b, slc66a1, slc67a1, slc6a11a, slc6a14, slc6a15, slc6a19b, slc6a1a, slc6a2, slc6a22.1, slc6a22.2, slc6a3, slc6a4a, slc6a5, slc6a6b, slc6a9, slc7a10b, slc7a11, slc7a2, slc7a3a, slc7a5, slc7a6, slc7a7, slc7a8a, slc7a9, slc8a1b, slc9a1b, slc9a2, slc9a3.2, slc9a5, slc9a6b, slc9a7, slc9a8, slco1c1, slco1f2, slco1f3, slco1f4, slco2b1, slco3a1a, slco4a1, smdt1b, soat1, spg7, sri, steap3, steap4, stom, stoml2, stoml3a, stoml3b, tcirg1b, tfa, tfr1a, tfr2, tpcn2, trpa1b, trpc1, trpc4apa, trpc4b, trpc5a, trpc6a, trpc7b, trpm2, trpm4a, trpm6, trpm7, trpv1, trpv6, ttyh2l, ttyh3b, uba52, ubc, vcp, yme1l1b, zdhhc8b, zgc:153704, zgc:158427, zgc:63569